DTTP biosynthesis in Fannyhessea vaginae DSM 15829

Class: Pyrimidine metabolism. Proteins placed by automatic annotation (unreviewed entries).

Member: thymidylate synthase (EC 2.1.1.45). Genes: thyA (HMPREF0091_10803, F1T5C5)
  dUMP + (6R)-5,10-methylene-5,6,7,8-tetrahydrofolate = 7,8-dihydrofolate + dTMP [RHEA:12104]
